Gluconeogenesis in Vespula pensylvanica

Class: Carbohydrate biosynthesis. Proteins placed by automatic annotation (unreviewed entries).

Member: fructose-bisphosphatase (EC 3.1.3.11). Genes: H0235_003145 (A0A834PCC4)
  beta-D-fructose 1,6-bisphosphate + H2O = beta-D-fructose 6-phosphate + phosphate [RHEA:11064]
Member: triose-phosphate isomerase (EC 5.3.1.1). Genes: H0235_012875 (A0A834KXN4)
  D-glyceraldehyde 3-phosphate = dihydroxyacetone phosphate [RHEA:18585]
